Acarbose and validamycin biosynthesis - Streptomyces calvus
KEGG pathway sast00525
Organism: Streptomyces calvus (Prokaryotes > Bacteria > Actinomycetota > Streptomyces)
Projected from a reference pathway through KEGG orthologs, so not all of it need apply to this organism.
Class: Metabolism > Biosynthesis of other secondary metabolites

Reactions:
* alpha-D-Sedoheptulopyranose 7-phosphate => 2-epi-5-epi-Valiolone. alpha-D-Sedoheptulopyranose 7-phosphate <=> 2-epi-5-epi-Valiolone + Orthophosphate (R10937, EC 4.2.3.152). Catalysed by 2-epi-5-epi-valiolone synthase: CD934_05045.
* Acarbose => Acarbose 7IV-phosphate. ATP + Acarbose <=> ADP + Acarbose 7IV-phosphate (R11184, EC 2.7.1.187). Catalysed by acarbose 7IV-phosphotransferase: CD934_07730.
* D-Glucose 1-phosphate => dTDP-glucose. dTTP + D-Glucose 1-phosphate <=> Diphosphate + dTDP-glucose (R02328, EC 2.7.7.24). Catalysed by glucose-1-phosphate thymidylyltransferase: rfbA (CD934_00220).
* dTDP-glucose => dTDP-4-oxo-6-deoxy-D-glucose. dTDP-glucose <=> dTDP-4-oxo-6-deoxy-D-glucose + H2O (R06513, EC 4.2.1.46). Catalysed by dTDP-glucose 4,6-dehydratase: rfbB (CD934_00225), CD934_01750, rfbB (CD934_32100).
